Selenocompound metabolism - Corynebacterium xerosis
KEGG pathway cxe00450
Organism: Corynebacterium xerosis (Prokaryotes > Bacteria > Actinomycetota > Corynebacterium)
Derived from the reference map by orthology, which does not show that the pathway is active here.
Class: Metabolism > Metabolism of other amino acids

Reactions:
  L-Selenocysteine => L-Alanine + Hydrogen selenide. L-Selenocysteine + Reduced acceptor <=> Hydrogen selenide + L-Alanine + Acceptor (R03599, EC 4.4.1.16). Catalysed by cysteine desulfurase / selenocysteine lyase: sufS (FOB82_12145).
  Selenate => Adenylyl selenate. ATP + Selenate <=> Diphosphate + Adenylyl selenate (R04929, EC 2.7.7.4). Catalysed by sulfate adenylyltransferase subunit 1: FOB82_04445; sulfate adenylyltransferase subunit 2: cysD (FOB82_04450).
  L-Selenocysteine => L-Selenocystathionine. O-Phosphorylhomoserine + L-Selenocysteine <=> L-Selenocystathionine + Orthophosphate (R04944, EC 2.5.1.48). Catalysed by cystathionine gamma-synthase: FOB82_05645.
  L-Selenocystathionine => Selenohomocysteine. L-Selenocystathionine + H2O <=> Selenohomocysteine + Ammonia + Pyruvate (R04941, EC 4.4.1.13). Catalysed by cysteine-S-conjugate beta-lyase: FOB82_01530.
  Selenohomocysteine => L-Selenomethionine. Selenohomocysteine + 5-Methyltetrahydropteroyltri-L-glutamate <=> L-Selenomethionine + Tetrahydropteroyltri-L-glutamate (R09365, EC 2.1.1.13). Catalysed by 5-methyltetrahydrofolate--homocysteine methyltransferase: metH (FOB82_12345).
  L-Selenomethionine => Selenomethionyl-tRNA(Met). ATP + L-Selenomethionine + tRNA(Met) <=> AMP + Diphosphate + Selenomethionyl-tRNA(Met) (R04773, EC 6.1.1.10). Catalysed by methionyl-tRNA synthetase: FOB82_02570.
  L-Selenocysteine => L-Selenocystathionine. O-Succinyl-L-homoserine + L-Selenocysteine <=> L-Selenocystathionine + Succinate (R04946, EC 2.5.1.48). Catalysed by cystathionine gamma-synthase: FOB82_05645.
  Selenite => Hydrogen selenide. Hydrogen selenide + 3 NADP+ + 3 H2O <=> Selenite + 3 NADPH + 5 H+ (R03596, EC 1.8.1.9). Catalysed by thioredoxin reductase (NADPH): trxB (FOB82_05365).
  Methylselenic acid => Methaneselenol. 2 NADPH + 2 H+ + Methylselenic acid <=> 2 NADP+ + 2 H2O + Methaneselenol (R09372, EC 1.8.1.9). Catalysed by thioredoxin reductase (NADPH): trxB.

Compounds on the reference map, across all species:
Protein; L-Alanine; Hydrogen selenide; Dimethyl selenide; Selenophosphoric acid; L-Selenomethionine; Selenomethionyl-tRNA(Met); Selenite; Adenylyl selenate; L-Selenocysteine; Se-Methyl-L-selenocysteine; Se-Methylselenomethionine; gamma-Glutamyl-Se-methylselenocysteine; Selenate; Selenohomocysteine; L-Selenocystathionine; Methaneselenol; L-Seryl-tRNA(Sec); L-Selenocysteinyl-tRNA(Sec); O-Phosphoseryl-tRNA(Sec); Selenodiglutathione; Glutathioselenol; Trimethylselenonium; 1-Methylseleno-N-acetyl-D-galactosamine; Methylselenic acid; Methylselenopyruvate; Methylselenocysteine Se-oxide
